Acetyl-CoA biosynthesis in Streptomyces reniochalinae

Class: Metabolic intermediate biosynthesis. Proteins placed by automatic annotation (unreviewed entries).

Sub-pathway: acetyl-CoA from acetate
Step 1 of 2: acetate kinase (EC 2.7.2.1). Genes: ackA (DQ392_04150, A0A367F1R4)
  acetate + ATP = acetyl phosphate + ADP [RHEA:11352]
Step 2 of 2: phosphate acetyltransferase (EC 2.3.1.8). Genes: DQ392_04155 (A0A367F317)
  acetyl-CoA + phosphate = acetyl phosphate + CoA [RHEA:19521]
